Organism: Peribacillus butanolivorans PHB-7a, genome GCF_003410415.1 (Bacilli); 8 of 8 orthologous groups of one pathway present.

- Zwf, Glucose-6-phosphate dehydrogenase (COG0364; EC 1.1.1.49): DTO10_RS02835 (WP_098176775.1, 499 aa)
- Pgl, 6-phosphogluconolactonase (COG0363; EC 3.1.1.31): DTO10_RS12930 (WP_098176694.1, 244 aa)
- Gnd, 6-phosphogluconate dehydrogenase (COG0362; EC 1.1.1.44): DTO10_RS02840 (WP_098176774.1, 470 aa), DTO10_RS13465 (WP_116821311.1, 467 aa)
- Rpe, Ribulose-5-phosphate 3-epimerase (COG0036; EC 5.1.3.1): DTO10_RS20315 (WP_053345280.1, 215 aa)
- RpiA, Ribose 5-phosphate isomerase A (COG0120; EC 5.3.1.6): DTO10_RS13550 (WP_218973243.1, 89 aa), DTO10_RS23460 (WP_116821981.1, 495 aa)
- RpiB, Ribose 5-phosphate isomerase B (COG0698; EC 5.3.1.6): DTO10_RS10730 (WP_053348478.1, 148 aa)
- TktA, Transketolase (COG0021; EC 2.2.1.1): DTO10_RS21945 (WP_116821854.1, 667 aa)
- TalB, Transaldolase (COG0176; EC 2.2.1.2): DTO10_RS10865 (WP_053348454.1, 216 aa)

Pathway or system: Pentose phosphate pathway.
